L-leucine biosynthesis in Clostridioides difficile 630

Class: Amino-acid biosynthesis. Proteins placed by automatic annotation (unreviewed entries).

Sub-pathway: L-leucine from 3-methyl-2-oxobutanoate
Step 1 of 4: 2-isopropylmalate synthase (EC 2.3.3.13). Genes: leuA (CD630_09890, Q18AI7)
  3-methyl-2-oxobutanoate + acetyl-CoA + H2O = (2S)-2-isopropylmalate + CoA + H(+) [RHEA:21524]
Step 3 of 4: 3-isopropylmalate dehydrogenase (EC 1.1.1.85). Genes: leuB (CD630_09920, Q18AJ0)
  (2R,3S)-3-isopropylmalate + NAD(+) = 4-methyl-2-oxopentanoate + CO2 + NADH [RHEA:32271]
